Pyrimidine metabolism - Candidatus Nanopelagicus limnae
KEGG pathway abam00240
Organism: Candidatus Nanopelagicus limnae (Prokaryotes > Bacteria > Actinomycetota > Nanopelagicus)
Projected from a reference pathway through KEGG orthologs, so not all of it need apply to this organism.
Class: Metabolism > Nucleotide metabolism

Pyrimidine ribonucleotide biosynthesis, UMP => UDP/UTP,CDP/CTP (module M00052, complete in this genome)
1) UMP <=> UDP. ATP + UMP <=> ADP + UDP (R00158, EC 2.7.4.22). Catalysed by uridylate kinase: B1s21122_04505.
2) UDP <=> UTP. ATP + UDP <=> ADP + UTP (R00156, EC 2.7.4.6). Catalysed by nucleoside-diphosphate kinase: B1s21122_04635.
3) UTP => CTP. ATP + UTP + Ammonia <=> ADP + Orthophosphate + CTP (R00571, EC 6.3.4.2). Catalysed by CTP synthase: B1s21122_03435. Alternatively: ATP + UTP + L-Glutamine + H2O <=> ADP + Orthophosphate + CTP + L-Glutamate (R00573, EC 6.3.4.2). Catalysed by CTP synthase: B1s21122_03435.
4) CTP <=> CDP. ATP + CDP <=> ADP + CTP (R00570, EC 2.7.4.6). Catalysed by nucleoside-diphosphate kinase: B1s21122_04635.

De novo pyrimidine biosynthesis, glutamine (+ PRPP) => UMP (module M00051, partly present)
1) L-Glutamine => Carbamoyl phosphate. 2 ATP + L-Glutamine + HCO3- + H2O <=> 2 ADP + Orthophosphate + L-Glutamate + Carbamoyl phosphate (R00575, EC 6.3.5.5). Catalysed by carbamoyl-phosphate synthase large subunit: carB (B1s21122_03140); carbamoyl-phosphate synthase small subunit: B1s21122_03135.
2) Carbamoyl phosphate => N-Carbamoyl-L-aspartate. Carbamoyl phosphate + L-Aspartate <=> Orthophosphate + N-Carbamoyl-L-aspartate (R01397, EC 2.1.3.2). Catalysed by aspartate carbamoyltransferase catalytic subunit: B1s21122_03125.
3) N-Carbamoyl-L-aspartate <=> (S)-Dihydroorotate. (S)-Dihydroorotate + H2O <=> N-Carbamoyl-L-aspartate (R01993, EC 3.5.2.3). Catalysed by dihydroorotase: B1s21122_03130.
4) (S)-Dihydroorotate <=> Orotate. (S)-Dihydroorotate + NAD+ <=> Orotate + H+ + NADH (R01869, EC 1.3.1.14). Catalysed by dihydroorotate dehydrogenase electron transfer subunit: B1s21122_03145; dihydroorotate dehydrogenase (NAD+) catalytic subunit: B1s21122_03150.
5) Orotate + 5-Phospho-alpha-D-ribose 1-diphosphate <=> Orotidine 5'-phosphate. Orotidine 5'-phosphate + Diphosphate <=> Orotate + 5-Phospho-alpha-D-ribose 1-diphosphate (R01870, EC 2.4.2.10). Catalysed by orotate phosphoribosyltransferase: B1s21122_00315.
6) Orotidine 5'-phosphate => UMP. Orotidine 5'-phosphate <=> UMP + CO2 (R00965, EC 4.1.1.23). Catalysed by orotidine-5'-phosphate decarboxylase: B1s21122_03155.

Pyrimidine deoxyribonucleotide biosynthesis, UDP => dTTP (module M00938, partly present)
1) UDP => dUDP. dUDP + Thioredoxin disulfide + H2O <=> Thioredoxin + UDP (R02018, EC 1.17.4.1). Catalysed by ribonucleoside-diphosphate reductase alpha chain: B1s21122_02355.
2) dUDP <=> dUTP. ATP + dUDP <=> ADP + dUTP (R02331, EC 2.7.4.6). Catalysed by nucleoside-diphosphate kinase: B1s21122_04635.
3) dUTP => dUMP. dUTP + H2O <=> dUMP + Diphosphate (R02100, EC 3.6.1.23). Catalysed by dUTP diphosphatase: B1s21122_02480.
4) dUMP => dTMP. 5,10-Methylenetetrahydrofolate + dUMP + NADPH + H+ <=> Tetrahydrofolate + dTMP + NADP+ (R06613, EC 2.1.1.148). Catalysed by thymidylate synthase (FAD): B1s21122_04345.
5) dTMP => dTDP. ATP + dTMP <=> ADP + dTDP (R02094, EC 2.7.4.9). Catalysed by dTMP kinase: B1s21122_00345.
6) dTDP <=> dTTP. ATP + dTDP <=> ADP + dTTP (R02093, EC 2.7.4.6). Catalysed by nucleoside-diphosphate kinase: B1s21122_04635.

Deoxyribonucleotide biosynthesis, ADP/GDP/CDP/UDP => dATP/dGTP/dCTP/dUTP (module M00053, partly present)
1) ADP => dADP. dADP + Thioredoxin disulfide + H2O <=> Thioredoxin + ADP (R02017, EC 1.17.4.1). Catalysed by ribonucleoside-diphosphate reductase alpha chain: B1s21122_02355.
2) dADP => dATP. ATP + dADP <=> ADP + dATP (R01137, EC 2.7.4.6). Catalysed by nucleoside-diphosphate kinase: B1s21122_04635.
3) New starting compound: GDP => dGDP. dGDP + Thioredoxin disulfide + H2O <=> GDP + Thioredoxin (R02019, EC 1.17.4.1). Catalysed by ribonucleoside-diphosphate reductase alpha chain: B1s21122_02355.
4) dGDP => dGTP. ATP + dGDP <=> ADP + dGTP (R01857, EC 2.7.4.6). Catalysed by nucleoside-diphosphate kinase: B1s21122_04635.
5) New starting compound: CDP => dCDP. dCDP + Thioredoxin disulfide + H2O <=> Thioredoxin + CDP (R02024, EC 1.17.4.1). Catalysed by ribonucleoside-diphosphate reductase alpha chain: B1s21122_02355.
6) dCDP <=> dCTP. ATP + dCDP <=> ADP + dCTP (R02326, EC 2.7.4.6). Catalysed by nucleoside-diphosphate kinase: B1s21122_04635.
7) New starting compound: UDP => dUDP. Reaction R02018 (B1s21122_02355), as in step 1 of module M00938.
8) dUDP <=> dUTP. Reaction R02331 (B1s21122_04635), as in step 2 of module M00938.

Further reactions
Uracil => UMP. UMP + Diphosphate <=> Uracil + 5-Phospho-alpha-D-ribose 1-diphosphate (R00966, EC 2.4.2.9). Catalysed by uracil phosphoribosyltransferase: B1s21122_06080; pyrimidine operon attenuation protein / uracil phosphoribosyltransferase: B1s21122_03120.
dUMP => dUDP. ATP + dUMP <=> ADP + dUDP (R02098, EC 2.7.4.9). Catalysed by dTMP kinase: B1s21122_00345.
Deoxyuridine => dUMP. ATP + Deoxyuridine <=> ADP + dUMP (R02099, EC 2.7.1.21). Catalysed by thymidine kinase: B1s21122_03245.
Deoxyuridine <=> Uracil. Deoxyuridine + Orthophosphate <=> Uracil + 2-Deoxy-D-ribose 1-phosphate (R02484, EC 2.4.2.4). Catalysed by thymidine phosphorylase: B1s21122_01160.
Thymidine => dTMP. ATP + Thymidine <=> ADP + dTMP (R01567, EC 2.7.1.21). Catalysed by thymidine kinase: B1s21122_03245.
Thymidine <=> Thymine + 2-Deoxy-D-ribose 1-phosphate. Thymidine + Orthophosphate <=> Thymine + 2-Deoxy-D-ribose 1-phosphate (R01570, EC 2.4.2.4). Catalysed by thymidine phosphorylase: B1s21122_01160.
dTTP => dTMP. dTTP + H2O <=> dTMP + Diphosphate (R11323, EC 3.6.1.-). Catalysed by nucleoside triphosphate pyrophosphatase: B1s21122_01195.
UTP => UMP. UTP + H2O <=> UMP + Diphosphate (R00662, EC 3.6.1.-). Catalysed by nucleoside triphosphate pyrophosphatase: B1s21122_01195.
CTP => CMP. CTP + H2O <=> CMP + Diphosphate (R00515, EC 3.6.1.-). Catalysed by nucleoside triphosphate pyrophosphatase: B1s21122_01195.
2'-Deoxy-5-hydroxymethylcytidine-5'-diphosphate => 2'-Deoxy-5-hydroxymethylcytidine-5'-triphosphate. 2'-Deoxy-5-hydroxymethylcytidine-5'-diphosphate + ATP <=> 2'-Deoxy-5-hydroxymethylcytidine-5'-triphosphate + ADP (R00139, EC 2.7.4.6). Catalysed by nucleoside-diphosphate kinase: B1s21122_04635.
Deoxycytidine => Deoxyuridine. Deoxycytidine + H2O <=> Deoxyuridine + Ammonia (R02485, EC 3.5.4.5). Catalysed by cytidine deaminase: B1s21122_01155.
dCTP => dUTP. dCTP + H2O <=> dUTP + Ammonia (R02325, EC 3.5.4.13). Catalysed by dCTP deaminase: B1s21122_00275.
Cytidine => Uridine. Cytidine + H2O <=> Uridine + Ammonia (R01878, EC 3.5.4.5). Catalysed by cytidine deaminase: B1s21122_01155.

Modules complete in this genome
Pyrimidine ribonucleotide biosynthesis, UMP => UDP/UTP,CDP/CTP (M00052)
